One subsystem of KBase model GCF_000813245.1, a genome-scale metabolic model of Thermofilum adornatum 1505: 7 reactions and 11 genes.
The model file names no subsystems; reactions are grouped by the subsystem or pathway that their identifiers have in BiGG, VMH, KEGG or MetaCyc, so a group may be only a fragment of its pathway.

reaction | equation | compartment | EC | gene rule | PMID
Cadmium-translocating P-type ATPase | H2O [cytosol] + ATP [cytosol] + Cd2+ [cytosol] → ADP [cytosol] + Phosphate [cytosol] + H+ [cytosol] + Cd2+ [extracellular space] | several | 3.6.3.3, 3.6.3.46, 3.A.3.-.- | TCARB_RS01170 and TCARB_RS05630 and TCARB_RS05775 | -
iron (II) transport via ABC system | H2O [cytosol] + ATP [cytosol] + Fe2+ [extracellular space] → ADP [cytosol] + Phosphate [cytosol] + H+ [cytosol] + Fe2+ [cytosol] | several | - | feoB [TCARB_RS01200] and feoB [TCARB_RS01545] | -
phosphate-transporting ATPase | H2O [cytosol] + ATP [cytosol] + Phosphate [extracellular space] ⇌ ADP [cytosol] + 2 Phosphate [cytosol] + H+ [cytosol] | several | 3.6.3.27, 3.A.1.7.-, 7.3.2.1 | pstC [TCARB_RS00485] and pstS [TCARB_RS00480] and TCARB_RS00495 and TCARB_RS00490 | -
zinc transport via ABC system | H2O [cytosol] + ATP [cytosol] + Zn2+ [extracellular space] → ADP [cytosol] + Phosphate [cytosol] + Zn2+ [cytosol] + H+ [cytosol] | several | 3.A.1.15.-, 7.2.2.s | TCARB_RS06615 and TCARB_RS06620 and TCARB_RS06625 | -
ATP phosphohydrolase (ferric-ion-transporting) | H2O [cytosol] + ATP [cytosol] + fe3 [extracellular space] → ADP [cytosol] + Phosphate [cytosol] + H+ [cytosol] + fe3 [cytosol] | several | 3.6.3.30, 7.2.2.e | - | -
Mercury (Hg+2) ABC transporter | H2O [cytosol] + ATP [cytosol] + Hg2+ [cytosol] → ADP [cytosol] + Phosphate [cytosol] + H+ [cytosol] + Hg2+ [extracellular space] | several | - | TCARB_RS01170 and TCARB_RS05630 and TCARB_RS05775 | -
Hydrogen sulfide oxidation | Sulfate + H+ → 2 O2 + H2S | cytosol | - | - | -

Subsystem: Inorganic Ion Transport and Metabolism